Organism: Vagococcus salmoninarum. Proteins placed by automatic annotation (unreviewed entries).

Sub-pathway: L-seryl-tRNA(Sec) from L-serine and tRNA(Sec)
Step 1 of 1: serine--tRNA ligase (EC 6.1.1.11). Genes: serS (CBF35_12125, A0A429ZHN5)
  tRNA(Ser) + L-serine + ATP = L-seryl-tRNA(Ser) + AMP + diphosphate + H(+) [RHEA:12292]
  tRNA(Sec) + L-serine + ATP = L-seryl-tRNA(Sec) + AMP + diphosphate + H(+) [RHEA:42580]

Pathway: selenocysteinyl-tRNA(Sec) biosynthesis (aminoacyl-trna biosynthesis) in Vagococcus salmoninarum.
